One subsystem of Dekkera_bruxellensis (Yeast-Species-GEMs, originalModels), a genome-scale metabolic model of Brettanomyces bruxellensis: 30 reactions and 25 genes.

- 1-pyrroline-5-carboxylate + 2 H2O + NAD <=> H+ + L-glutamate + NADH in the mitochondrion. 1-pyrroline-5-carboxylate dehydrogenase (EC 1.2.1.88), encoded by PUT2 [A0A3F2Y913_DEKBR].
- L-glutamate + oxaloacetate => 2-oxoglutarate + L-aspartate in the mitochondrion. aspartate transaminase (EC 2.6.1.1), encoded by AAT1 [A0A3F2XY64_DEKBR].
- 2-oxoglutarate + L-alanine <=> L-glutamate + pyruvate in the mitochondrion. L-alanine transaminase (EC 2.6.1.2), encoded by ALT1 [A0A3F2Y8C3_DEKBR].
- 2-oxoglutarate + erythro-4-hydroxy-L-glutamic acid => 4-hydroxy-2-oxoglutarate + L-glutamate in the mitochondrion. L-erythro-4-hydroxyglutamate:2-oxoglutarate aminotransferase (EC 2.6.1.1), encoded by AAT1 [A0A3F2XY64_DEKBR].
- 5'-phosphoribosyl-4-(N-succinocarboxamide)-5-aminoimidazole => AICAR + fumarate in the cytoplasm. adenylosuccinate lyase (AICAR) (EC 4.3.2.2), encoded by ADE13 [Dekkera_bruxellensis@Seq_4651].
- adenylo-succinate <=> AMP + fumarate in the cytoplasm. adenylosuccinate lyase (EC 4.3.2.2), encoded by ADE13 [Dekkera_bruxellensis@Seq_4651].
- (N(omega)-L-arginino)succinic acid <=> fumarate + L-arginine in the cytoplasm. argininosuccinate lyase (EC 4.3.2.1), encoded by ARG4 [YHR018C].
- glyoxylate + L-alanine => L-glycine + pyruvate in the cytoplasm. alanine glyoxylate aminotransferase (EC 2.6.1.44), encoded by AGX1 [A0A3F2Y1U9_DEKBR].
- 1-pyrroline-3-hydroxy-5-carboxylic acid + 2 H2O + NAD <=> erythro-4-hydroxy-L-glutamic acid + H+ + NADH in the mitochondrion. L-1-pyrroline-3-hydroxy-5-carboxylate dehydrogenase (EC 1.2.1.88), encoded by PUT2 [A0A3F2Y913_DEKBR].
- H2O + L-4-hydroxyglutamic semialdehyde + NAD <=> erythro-4-hydroxy-L-glutamic acid + 2 H+ + NADH in the mitochondrion. L-4-hydroxyglutamate semialdehyde dehydrogenase (EC 1.2.1.88), encoded by PUT2 [A0A3F2Y913_DEKBR].
- 2-oxoglutarate + gamma-aminobutyrate => L-glutamate + succinic semialdehyde in the cytoplasm. 4-aminobutyrate transaminase (EC 2.6.1.19), encoded by UGA1 [Dekkera_bruxellensis@Seq_1469].
- 2-oxoglutarate + L-aspartate <=> L-glutamate + oxaloacetate in the cytoplasm. aspartate transaminase (EC 2.6.1.1), encoded by AAT2 [A0A3F2Y338_DEKBR] or AAT1 [A0A3F2XY64_DEKBR].
- H+ + L-glutamate => carbon dioxide + gamma-aminobutyrate in the cytoplasm. glutamate decarboxylase (EC 4.1.1.15), encoded by GAD1 [A0A3F2Y8I8_DEKBR].
- H2O + L-glutamate + NAD => 2-oxoglutarate + ammonium + H+ + NADH in the cytoplasm. glutamate dehydrogenase (NAD) (EC 1.4.1.2), encoded by GDH2 [A0A3F2Y336_DEKBR].
- 2-oxoglutarate + ammonium + H+ + NADPH => H2O + L-glutamate + NADP(+) in the cytoplasm. glutamate dehydrogenase (NADP) (EC 1.4.1.4), encoded by GDH3 [A0A3F2Y202_DEKBR] or GDH1 [YOR375C].
- ammonium + ATP + L-glutamate => ADP + H+ + L-glutamine + phosphate in the cytoplasm. glutamine synthetase (EC 6.3.1.2), encoded by GLN1 [A0A3F2Y5F6_DEKBR].
- ATP + H2O + L-aspartate + L-glutamine => AMP + diphosphate + H+ + L-asparagine + L-glutamate in the cytoplasm. asparagine synthase (glutamine-hydrolysing) (EC 6.3.5.4), encoded by ASN2 [YGR124W] or ASN1 [A0A3F2Y0U6_DEKBR].
- H2O + L-asparagine => ammonium + L-aspartate in the cytoplasm. L-asparaginase (EC 3.5.1.1), encoded by ASP1 [YDR321W].
- GTP + IMP + L-aspartate => adenylo-succinate + GDP + 2 H+ + phosphate in the cytoplasm. adenylosuccinate synthase (EC 6.3.4.4), encoded by ADE12 [A0A3F2Y5R6_DEKBR].
- ATP + L-aspartate + L-citrulline <=> (N(omega)-L-arginino)succinic acid + AMP + diphosphate + H+ in the cytoplasm. argininosuccinate synthase (EC 6.3.4.5), encoded by ARG1 [A0A3F2Y6D1_DEKBR].
- carbamoyl phosphate + L-aspartate => H+ + N-carbamoyl-L-aspartate + phosphate in the cytoplasm. aspartate carbamoyltransferase (EC 2.1.3.2, 6.3.5.5), encoded by URA2 [A0A3F2Y751_DEKBR].
- 2 ATP + bicarbonate + H2O + L-glutamine => 2 ADP + carbamoyl phosphate + 2 H+ + L-glutamate + phosphate in the cytoplasm. carbamoyl-phosphate synthase (glutamine-hydrolysing) (EC 2.1.3.2, 6.3.5.5), encoded by URA2 [A0A3F2Y751_DEKBR] and CPA2 [YJR109C] and CPA1 [A0A3F2Y4V0_DEKBR].
- 2-oxoglutarate + H+ + L-glutamine + NADH => 2 L-glutamate + NAD in the cytoplasm. glutamate synthase (NADH2) (EC 1.4.1.14), encoded by GLT1 [A0A3F2Y2L1_DEKBR].
- D-fructose 6-phosphate + L-glutamine => alpha-D-glucosamine 6-phosphate + L-glutamate in the cytoplasm. glutamine-fructose-6-phosphate transaminase (EC 2.6.1.16), encoded by GFA1 [A0A3F2Y249_DEKBR].
- H2O + L-glutamine + PRPP => 5-phosphoribosylamine + diphosphate + L-glutamate in the cytoplasm. phosphoribosylpyrophosphate amidotransferase (EC 2.4.2.14), encoded by ADE4 [A0A3F2Y857_DEKBR].
- H2O + NADP(+) + succinic semialdehyde => 2 H+ + NADPH + succinate in the cytoplasm. succinate-semialdehyde dehydrogenase (NADP) (EC 1.2.1.16), encoded by UGA2 [A0A3F2Y924_DEKBR].
- 2-oxoglutarate + erythro-4-hydroxy-L-glutamic acid => 4-hydroxy-2-oxoglutarate + L-glutamate in the cytoplasm. L-erythro-4-hydroxyglutamate:2-oxoglutarate aminotransferase (EC 2.6.1.1), encoded by AAT2 [A0A3F2Y338_DEKBR].
- 2-oxoglutarate + L-aspartate <=> L-glutamate + oxaloacetate in the peroxisome. aspartate transaminase (EC 2.6.1.1), encoded by AAT2 [A0A3F2Y338_DEKBR].
- 3-(4-hydroxyphenyl)pyruvate + L-glutamate => 2-oxoglutarate + L-tyrosine in the peroxisome. tyrosine transaminase (EC 2.6.1.1), encoded by AAT2 [A0A3F2Y338_DEKBR].
- 2-oxoglutarate + erythro-4-hydroxy-L-glutamic acid => 4-hydroxy-2-oxoglutarate + L-glutamate in the peroxisome. L-erythro-4-hydroxyglutamate:2-oxoglutarate aminotransferase (EC 2.6.1.1), encoded by AAT2 [A0A3F2Y338_DEKBR].

Genes: PUT2, UGA1, ADE13, ADE12, AGX1, ARG4, ARG1, ASN2, ASN1, URA2, AAT2, AAT1, CPA2, CPA1, GAD1, GDH2, GDH3, GDH1, GLT1, GLN1, GFA1, ALT1, ASP1, ADE4, UGA2

Subsystem: Alanine, aspartate and glutamate metabolism